Amino Acid Metabolism in Sinomonas atrocyanea KCTC 3377
Subsystem of EMBL GEMs Sinomonas atrocyanea KCTC 3377, a genome-scale metabolic model of Sinomonas atrocyanea KCTC 3377. It holds 4 reactions and 6 genes.
The model file names no subsystems; reactions are grouped by the subsystem or pathway that their identifiers have in BiGG, VMH, KEGG or MetaCyc, so a group may be only a fragment of its pathway.

1. L-alanine dehydrogenase, EC 1.4.1.1
   L-Alanine + H2O + NAD+ -> H+ + NADH + Ammonium + Pyruvate  (cytosol)
   Genes: WP_066500839.1

2. Pyridoxal-5-phosphate synthase
   Glyceraldehyde 3-phosphate + L-Glutamine + Alpha-D-Ribose 5-phosphate -> L-Glutamate + H+ + 3 H2O + Phosphate + Pyridoxal 5'-phosphate  (cytosol)
   Genes: WP_066497992.1 and WP_084249453.1

3. Ornithine transacetylase, EC 2.3.1.35
   N2-Acetyl-L-ornithine + L-Glutamate <-> N-Acetyl-L-glutamate + Ornithine  (cytosol)
   Genes: WP_066497309.1 or WP_066501032.1

4. PUTA3, EC 1.2.1.88
   L-Glutamate 5-semialdehyde + H2O + NAD+ -> L-Glutamate + 2 H+ + NADH  (cytosol)
   Genes: WP_084249216.1